Organism: Halomarina oriensis. Proteins placed by automatic annotation (unreviewed entries).

Sub-pathway: XMP from IMP
Step 1 of 1: IMP dehydrogenase (EC 1.1.1.205). Genes: guaB (GQS65_05795, A0A6B0GJI3)
  IMP + NAD(+) + H2O = XMP + NADH + H(+) [RHEA:11708]

Pathway: XMP biosynthesis via de novo pathway (purine metabolism) in Halomarina oriensis.
